Coenzyme F420 biosynthesis in Mycobacterium adipatum

Class: Cofactor biosynthesis. Proteins placed by automatic annotation (unreviewed entries).

Member: 2-phospho-L-lactate transferase (EC 2.7.8.28). Genes: fbiA (A7U43_23055, A0A172US21)
  enolpyruvoyl-2-diphospho-5'-guanosine + 7,8-didemethyl-8-hydroxy-5-deazariboflavin = dehydro coenzyme F420-0 + GMP + H(+) [RHEA:27510]
Member: phosphoenolpyruvate guanylyltransferase (EC 2.7.7.105). Genes: fbiD (A7U43_20335, A0A172UQE1)
  phosphoenolpyruvate + GTP + H(+) = enolpyruvoyl-2-diphospho-5'-guanosine + diphosphate [RHEA:30519]
Member: coenzyme F420-1:gamma-L-glutamate ligase (EC 6.3.2.34); coenzyme F420-0:L-glutamate ligase (EC 6.3.2.31); dehydro coenzyme F420 reductase (EC 1.3.8.17). Genes: fbiB (A7U43_23060, A0A172USJ6)
  oxidized coenzyme F420-1 + GTP + L-glutamate = oxidized coenzyme F420-2 + GDP + phosphate + H(+) [RHEA:30523]
  oxidized coenzyme F420-0 + GTP + L-glutamate = oxidized coenzyme F420-1 + GDP + phosphate + H(+) [RHEA:30555]
  oxidized coenzyme F420-0 + FMN + H(+) = dehydro coenzyme F420-0 + FMNH2 [RHEA:60360]
  oxidized coenzyme F420-(gamma-L-Glu)(n) + GTP + L-glutamate = oxidized coenzyme F420-(gamma-L-Glu)(n+1) + GDP + phosphate + H(+) [RHEA:51236]
